S-adenosyl-L-methionine biosynthesis in Ramularia collo-cygni

Class: Amino-acid biosynthesis. Proteins placed by automatic annotation (unreviewed entries).

Sub-pathway: S-adenosyl-L-methionine from L-methionine
Step 1 of 1: methionine adenosyltransferase (EC 2.5.1.6). Genes: RCC_00096 (A0A2D3V1L2)
  L-methionine + ATP + H2O = S-adenosyl-L-methionine + phosphate + diphosphate [RHEA:21080]
